One subsystem of AGORA2 Lachnospiraceae nov ERR2221278, a genome-scale metabolic model of Lachnospiraceae nov ERR2221278, version 2.01: 6 reactions and 11 genes.
Reactions are grouped by the subsystem they have in other AGORA2 strains.

1. arabinotriose arabinosidase, EC 3.2.1.55
   Arabinotriose + 2 Water => 3 L-arabinose  (extracellular)
   Genes: ERR2221278.contigs.RAST.CDS.4886 or ERR2221278.contigs.RAST.CDS.4756 or ERR2221278.contigs.RAST.CDS.2515
   MetaNetX MNXR80461

2. a-galactosidase (stachyose), EC 3.2.1.22
   Water + Stachyose <=> D-Galactose + Raffinose  (cytoplasm)
   Genes: ERR2221278.contigs.RAST.CDS.5061 or ERR2221278.contigs.RAST.CDS.3628 or ERR2221278.contigs.RAST.CDS.4982 or ERR2221278.contigs.RAST.CDS.2894 or ERR2221278.contigs.RAST.CDS.4255 or ERR2221278.contigs.RAST.CDS.3517
   MetaNetX MNXR35877

3. Raffinose galactohydrolase, EC 3.2.1.22
   Water + Raffinose => D-Galactose + Sucrose  (cytoplasm)
   Genes: ERR2221278.contigs.RAST.CDS.3628 or ERR2221278.contigs.RAST.CDS.4982 or ERR2221278.contigs.RAST.CDS.5061 or ERR2221278.contigs.RAST.CDS.2894 or ERR2221278.contigs.RAST.CDS.4255 or ERR2221278.contigs.RAST.CDS.3517
   MetaNetX MNXR32322

4. sucrose hydrolyzing enzyme, EC 3.2.1.26
   Water + Sucrose => D-Fructose + D-glucose  (cytoplasm)
   Genes: ERR2221278.contigs.RAST.CDS.3272
   MetaNetX MNXR93687

5. raffinose hydrolyzing enzyme, EC 3.2.1.26
   Water + Raffinose => D-Fructose + Melibiose  (cytoplasm)
   Genes: ERR2221278.contigs.RAST.CDS.4145
   MetaNetX MNXR84097

6. a-galactosidase (melibiose), EC 3.2.1.22
   Water + Melibiose => D-Galactose + D-glucose  (cytoplasm)
   Genes: ERR2221278.contigs.RAST.CDS.4982 or ERR2221278.contigs.RAST.CDS.3628 or ERR2221278.contigs.RAST.CDS.5061 or ERR2221278.contigs.RAST.CDS.2894 or ERR2221278.contigs.RAST.CDS.4255 or ERR2221278.contigs.RAST.CDS.3517
   MetaNetX MNXR93706

Subsystem: Plant polysaccharide degradation